AGORA2 Bacteroides cellulosilyticus ERR2221326: Exchange/demand reaction
Organism: Bacteroides cellulosilyticus ERR2221326
199 reactions and 103 genes.

1. Demand for ATP, Cytosolic (DM_atp_c_)
   ATP + H2O -> ADP + H+ + phosphate  (cytosol)
   MetaNetX MNXR892

2. DNA replication (dreplication)
   -> DNA replication  (cytosol)
   Genes: ERR2221326.contigs.RAST.CDS.563 and (ERR2221326.contigs.RAST.CDS.1900 or ERR2221326.contigs.RAST.CDS.4237) and ERR2221326.contigs.RAST.CDS.4013 and unknown genes and ERR2221326.contigs.RAST.CDS.4143 and unknown gene and (ERR2221326.contigs.RAST.CDS.4531 or ERR2221326.contigs.RAST.CDS.3888 or ERR2221326.contigs.RAST.CDS.2449 or ERR2221326.contigs.RAST.CDS.231 or ERR2221326.contigs.RAST.CDS.5529 or ERR2221326.contigs.RAST.CDS.1497) and unknown gene and ERR2221326.contigs.RAST.CDS.4019 and unknown gene and ERR2221326.contigs.RAST.CDS.3527 and ERR2221326.contigs.RAST.CDS.4408 and ERR2221326.contigs.RAST.CDS.2187 and ERR2221326.contigs.RAST.CDS.1522 and ERR2221326.contigs.RAST.CDS.2272 and ERR2221326.contigs.RAST.CDS.3224 and ERR2221326.contigs.RAST.CDS.1929 and ERR2221326.contigs.RAST.CDS.3684 and ERR2221326.contigs.RAST.CDS.5180 and ERR2221326.contigs.RAST.CDS.4024

3. Protein biosynthesis (pbiosynthesis)
   -> Protein biosynthesis  (cytosol)
   Genes: ERR2221326.contigs.RAST.CDS.4451 and ERR2221326.contigs.RAST.CDS.447 and ERR2221326.contigs.RAST.CDS.4101 and ERR2221326.contigs.RAST.CDS.4413 and unknown genes and ERR2221326.contigs.RAST.CDS.4042 and ERR2221326.contigs.RAST.CDS.655 and ERR2221326.contigs.RAST.CDS.4435 and ERR2221326.contigs.RAST.CDS.4041 and ERR2221326.contigs.RAST.CDS.4438 and ERR2221326.contigs.RAST.CDS.374 and ERR2221326.contigs.RAST.CDS.4431 and ERR2221326.contigs.RAST.CDS.270 and ERR2221326.contigs.RAST.CDS.4436 and ERR2221326.contigs.RAST.CDS.5478 and ERR2221326.contigs.RAST.CDS.3998 and ERR2221326.contigs.RAST.CDS.3829 and ERR2221326.contigs.RAST.CDS.4458 and ERR2221326.contigs.RAST.CDS.1274 and ERR2221326.contigs.RAST.CDS.4440 and ERR2221326.contigs.RAST.CDS.1960 and ERR2221326.contigs.RAST.CDS.4437 and ERR2221326.contigs.RAST.CDS.4449 and ERR2221326.contigs.RAST.CDS.656 and ERR2221326.contigs.RAST.CDS.1141 and ERR2221326.contigs.RAST.CDS.210 and ERR2221326.contigs.RAST.CDS.4442 and ERR2221326.contigs.RAST.CDS.5685 and ERR2221326.contigs.RAST.CDS.1243 and ERR2221326.contigs.RAST.CDS.4417 and ERR2221326.contigs.RAST.CDS.4444 and ERR2221326.contigs.RAST.CDS.4446 and unknown gene and ERR2221326.contigs.RAST.CDS.2888 and ERR2221326.contigs.RAST.CDS.3526 and ERR2221326.contigs.RAST.CDS.4462 and ERR2221326.contigs.RAST.CDS.4439 and ERR2221326.contigs.RAST.CDS.5640 and ERR2221326.contigs.RAST.CDS.4430 and ERR2221326.contigs.RAST.CDS.4425 and ERR2221326.contigs.RAST.CDS.4459 and ERR2221326.contigs.RAST.CDS.4453 and ERR2221326.contigs.RAST.CDS.4426 and unknown gene and ERR2221326.contigs.RAST.CDS.4424 and ERR2221326.contigs.RAST.CDS.4457 and ERR2221326.contigs.RAST.CDS.448 and ERR2221326.contigs.RAST.CDS.3504 and unknown gene and ERR2221326.contigs.RAST.CDS.5306 and ERR2221326.contigs.RAST.CDS.4445 and ERR2221326.contigs.RAST.CDS.371 and ERR2221326.contigs.RAST.CDS.4452 and ERR2221326.contigs.RAST.CDS.5052 and unknown gene and ERR2221326.contigs.RAST.CDS.5639 and ERR2221326.contigs.RAST.CDS.4450 and ERR2221326.contigs.RAST.CDS.5653 and ERR2221326.contigs.RAST.CDS.449 and ERR2221326.contigs.RAST.CDS.4460 and ERR2221326.contigs.RAST.CDS.3767 and ERR2221326.contigs.RAST.CDS.4441 and ERR2221326.contigs.RAST.CDS.5641 and ERR2221326.contigs.RAST.CDS.372 and ERR2221326.contigs.RAST.CDS.4447 and ERR2221326.contigs.RAST.CDS.4434 and ERR2221326.contigs.RAST.CDS.654 and ERR2221326.contigs.RAST.CDS.3124 and ERR2221326.contigs.RAST.CDS.912 and ERR2221326.contigs.RAST.CDS.4443 and ERR2221326.contigs.RAST.CDS.5195 and ERR2221326.contigs.RAST.CDS.4629 and ERR2221326.contigs.RAST.CDS.3611 and ERR2221326.contigs.RAST.CDS.4433 and ERR2221326.contigs.RAST.CDS.4448 and ERR2221326.contigs.RAST.CDS.5643

4. RNA transcription (rtranscription)
   -> RNA transcription  (cytosol)
   Genes: ERR2221326.contigs.RAST.CDS.5058 and unknown gene and ERR2221326.contigs.RAST.CDS.4461 and ERR2221326.contigs.RAST.CDS.4018 and ERR2221326.contigs.RAST.CDS.2240 and unknown gene and ERR2221326.contigs.RAST.CDS.4428 and unknown genes and (ERR2221326.contigs.RAST.CDS.4427 or ERR2221326.contigs.RAST.CDS.2692) and ERR2221326.contigs.RAST.CDS.4767 and ERR2221326.contigs.RAST.CDS.5129 and ERR2221326.contigs.RAST.CDS.1138

Boundary reactions, cytosol, leaves the system: 2-(Hydroxymethyl)phenol; 5-deoxyribose.

Boundary reactions, extracellular space, both ways: 1,2-Diacyl-sn-glycerol (dioctadecanoyl, n-C18:0); (S)-propane-1,2-diol; meso-2,6-Diaminoheptanedioate; 4-Aminobenzoate; Tyr-194 of apo-glycogenin protein (primer for glycogen synthesis); Acetate; N-acetyl-D-galactosamine; Dimer GalNAc-GlcA; Dimer GalNAc-IdoA; Dimer GalNAc-IdoA2S; N-acetyl-D-glucosamine; Adenine; Adenosine; Adenosylcobalamin; L-alanine; Amylopectin, 900 repeat units; amylose (n=300 repeat units, alpha-1,4-glc); L-arabinose; Arabinan; Larch arabinogalactan; Arabinoxylan; Arabinotriose; L-arginine; Arsenobetaine; L-asparagine; L-aspartate; beta-glucans; Biotin; calcium(2+); Cob(I)alamin; Cob(II)alamin; Cadmium; cellobiose; cholesterol; Citrate; Chloride; Carbon dioxide; Co2+; chromate; chondroitin sulfate A (GalNAc4S-GlcA) proteoglycan; Dimer GalNAc4S-GlcA; Not degradable product CSABCPASE_A/B, Gal4S-Gal-Xyl-L-Ser-protein; chondroitin sulfate B / dermatan sulfate (IdoA2S-GalNAc4S) proteoglycan; Dimer GalNAc4S-IdoA2S; chondroitin sulfate C (GalNAc6S-GlcA) proteoglycan; Dimer GalNAc6S-GlcA; Not degradable product CSABCPASE_C, Gal6S-Gal-Xyl-L-Ser-protein; Cu2+; L-cysteine; Cytidine; 2-deoxyadenosine; Deoxycytidine; Dextran 40, 1,6-alpha-D-Glucan; Deoxyguanosine; Deoxyinosine; Deoxyuridine; Fe2+; Fe3+; Folate; Formate; D-Fructose; L-fucose; Fumarate; D-Galactose; Carob galactomannan; D-Galacturonate; D-Glucosamine; Glucosamine 2,6-sulfate; D-glucose; Konjac glucomannan; D-glucuronate; L-glutamine; L-glutamate; Glycine; glycine betaine; Glycerol; glycogen, structure 2 (glycogenin-1,6-{7[1,4-Glc], 4[1,4-Glc]}); glycogen, structure 4 (glycogenin-1,6-{2[1,4-Glc], [1,4-Glc]}); glycogen, structure 5 (glycogenin-2[1,4-Glc]); Guanosine; Oxidized glutathione; Guanine; proton; Hydrogen; Water; Hydrogen sulfide; hyaluronan; hyaluronan degradation product 1; hyaluronan biosynthesis, precursor 1; Hg2+; L-histidine; heparan sulfate proteoglycan; Heparan sulfate degradation product 1; Heparan sulfate degradation product 10; Heparan sulfate degradation product 11; Heparan sulfate degradation product 12; Heparan sulfate degradation product 13; Heparan sulfate degradation product 14; Heparan sulfate degradation product 15; Heparan sulfate degradation product 2; Heparan sulfate degradation product 3; Heparan sulfate degradation product 4; Heparan sulfate degradation product 5; Heparan sulfate degradation product 6; Heparan sulfate degradation product 7; Heparan sulfate degradation product 8; Heparan sulfate degradation product 9; Undegradable product Heparan sulfate; Hypoxanthine; L-iduronate; L-isoleucine; Indole; Inosine; Chicory inulin; Isobutyrate, 2-Methylpropanoate; Isocaproate; Isovalerate, 3-Methylbutanoate; potassium; Kestopentaose (4 fru, 1 glc inulin-type fructo-oligosaccharide); D-lactate; L-lactate; Lactose; L-leucine; Levan, 1000 fructose units; Levanbiose; Levantriose; Levantetraose; Lichenin from Icelandic moss; Laminaribiose; laminarin (n=30 repeat units, beta -1,3 glc); L-lysine; Maltose; maltotriose; D-Mannose; mannotriose (beta-1,4); methanol; L-methionine; magnesium; Mn2+; Menaquinone 7; Menaquinone 8; Sodium; Nicotinate; Nicotinamide; Ammonium; Nitrate; O2; Ornithine; Orotate; Lead.

Boundary reactions, extracellular space, both ways: Pectic galactan (potato), gal: arab-L: rmn: galur = 78: 9: 4: 9 (www.megazyme.com). Assumed to consist of 100 sugars per macromo... <Preview truncated at 128 characters>; L-phenylalanine; Protoheme; hydrogenphosphate; (R)-Pantothenate; Propionate; Diphosphate; L-proline; Putrescine; pullulan (n=1200 repeat units, alpha-1,4 and alph-1,6 bounds); Pyridoxamine; Pyridoxal; Pyridoxal 5-phosphate; Pyridoxine; Pyruvate; Raffinose; Potato rhamnogalacturonan I, MW assumed ~200000, 62 galur, 20 rmn, 12 gal, 3 arab-L, 1 xyl-D (www.megazyme.com, PMID: 16661590); D-ribose; Riboflavin; L-Rhamnose; Salicin; L-serine; Siroheme; sulfate; Spermidine; Stachyose; Succinate; Sucrose; Thiamin; L-threonine; Thymidine; L-tryptophan; tetradecanoate (n-C14:0); L-tyrosine; uracil; Urea; Uridine; L-valine; Xanthine; aldehydo-D-xylose; Xyloglucan; Zinc.

Boundary reactions, cytosol, both ways: Produced biomass.

Genes: ERR2221326.contigs.RAST.CDS.563, ERR2221326.contigs.RAST.CDS.1900, ERR2221326.contigs.RAST.CDS.4237, ERR2221326.contigs.RAST.CDS.4013, ERR2221326.contigs.RAST.CDS.4143, ERR2221326.contigs.RAST.CDS.4531, ERR2221326.contigs.RAST.CDS.3888, ERR2221326.contigs.RAST.CDS.2449, ERR2221326.contigs.RAST.CDS.231, ERR2221326.contigs.RAST.CDS.5529, ERR2221326.contigs.RAST.CDS.1497, ERR2221326.contigs.RAST.CDS.4019, ERR2221326.contigs.RAST.CDS.3527, ERR2221326.contigs.RAST.CDS.4408, ERR2221326.contigs.RAST.CDS.2187, ERR2221326.contigs.RAST.CDS.1522, ERR2221326.contigs.RAST.CDS.2272, ERR2221326.contigs.RAST.CDS.3224, ERR2221326.contigs.RAST.CDS.1929, ERR2221326.contigs.RAST.CDS.3684, ERR2221326.contigs.RAST.CDS.5180, ERR2221326.contigs.RAST.CDS.4024, ERR2221326.contigs.RAST.CDS.4451, ERR2221326.contigs.RAST.CDS.447, ERR2221326.contigs.RAST.CDS.4101, ERR2221326.contigs.RAST.CDS.4413, ERR2221326.contigs.RAST.CDS.4042, ERR2221326.contigs.RAST.CDS.655, ERR2221326.contigs.RAST.CDS.4435, ERR2221326.contigs.RAST.CDS.4041, ERR2221326.contigs.RAST.CDS.4438, ERR2221326.contigs.RAST.CDS.374, ERR2221326.contigs.RAST.CDS.4431, ERR2221326.contigs.RAST.CDS.270, ERR2221326.contigs.RAST.CDS.4436, ERR2221326.contigs.RAST.CDS.5478, ERR2221326.contigs.RAST.CDS.3998, ERR2221326.contigs.RAST.CDS.3829, ERR2221326.contigs.RAST.CDS.4458, ERR2221326.contigs.RAST.CDS.1274, ERR2221326.contigs.RAST.CDS.4440, ERR2221326.contigs.RAST.CDS.1960, ERR2221326.contigs.RAST.CDS.4437, ERR2221326.contigs.RAST.CDS.4449, ERR2221326.contigs.RAST.CDS.656, ERR2221326.contigs.RAST.CDS.1141, ERR2221326.contigs.RAST.CDS.210, ERR2221326.contigs.RAST.CDS.4442, ERR2221326.contigs.RAST.CDS.5685, ERR2221326.contigs.RAST.CDS.1243, ERR2221326.contigs.RAST.CDS.4417, ERR2221326.contigs.RAST.CDS.4444, ERR2221326.contigs.RAST.CDS.4446, ERR2221326.contigs.RAST.CDS.2888, ERR2221326.contigs.RAST.CDS.3526, ERR2221326.contigs.RAST.CDS.4462, ERR2221326.contigs.RAST.CDS.4439, ERR2221326.contigs.RAST.CDS.5640, ERR2221326.contigs.RAST.CDS.4430, ERR2221326.contigs.RAST.CDS.4425, ERR2221326.contigs.RAST.CDS.4459, ERR2221326.contigs.RAST.CDS.4453, ERR2221326.contigs.RAST.CDS.4426, ERR2221326.contigs.RAST.CDS.4424, ERR2221326.contigs.RAST.CDS.4457, ERR2221326.contigs.RAST.CDS.448, ERR2221326.contigs.RAST.CDS.3504, ERR2221326.contigs.RAST.CDS.5306, ERR2221326.contigs.RAST.CDS.4445, ERR2221326.contigs.RAST.CDS.371, ERR2221326.contigs.RAST.CDS.4452, ERR2221326.contigs.RAST.CDS.5052, ERR2221326.contigs.RAST.CDS.5639, ERR2221326.contigs.RAST.CDS.4450, ERR2221326.contigs.RAST.CDS.5653, ERR2221326.contigs.RAST.CDS.449, ERR2221326.contigs.RAST.CDS.4460, ERR2221326.contigs.RAST.CDS.3767, ERR2221326.contigs.RAST.CDS.4441, ERR2221326.contigs.RAST.CDS.5641, ERR2221326.contigs.RAST.CDS.372, ERR2221326.contigs.RAST.CDS.4447, ERR2221326.contigs.RAST.CDS.4434, ERR2221326.contigs.RAST.CDS.654, ERR2221326.contigs.RAST.CDS.3124, ERR2221326.contigs.RAST.CDS.912, ERR2221326.contigs.RAST.CDS.4443, ERR2221326.contigs.RAST.CDS.5195, ERR2221326.contigs.RAST.CDS.4629, ERR2221326.contigs.RAST.CDS.3611, ERR2221326.contigs.RAST.CDS.4433, ERR2221326.contigs.RAST.CDS.4448, ERR2221326.contigs.RAST.CDS.5643, ERR2221326.contigs.RAST.CDS.5058, ERR2221326.contigs.RAST.CDS.4461, ERR2221326.contigs.RAST.CDS.4018, ERR2221326.contigs.RAST.CDS.2240, ERR2221326.contigs.RAST.CDS.4428, ERR2221326.contigs.RAST.CDS.4427, ERR2221326.contigs.RAST.CDS.2692, ERR2221326.contigs.RAST.CDS.4767, ERR2221326.contigs.RAST.CDS.5129, ERR2221326.contigs.RAST.CDS.1138